Aromatic Compounds Degradation, B Ketoadipate pathway in Mycobacterium rutilum DSM 45405
Subsystem of EMBL GEMs Mycobacterium rutilum DSM 45405, a genome-scale metabolic model of Mycobacterium rutilum DSM 45405. It holds 6 reactions and 9 genes.
The model file names no subsystems; reactions are grouped by the subsystem or pathway that their identifiers have in BiGG, VMH, KEGG or MetaCyc, so a group may be only a fragment of its pathway.

1. Vanillateoxygen oxidoreductase  demethylating, EC 1.14.13.82
   H+ + NADH + O2 + Vanillate → Formaldehyde + H2O + NAD+ + 3,4-Dihydroxybenzoate  (cytosol)
   Genes: WP_083408765.1 and WP_083409541.1

2. Protocatechuate 3 4 dioxygenase, EC 1.13.11.3
   O2 + 3,4-Dihydroxybenzoate → 2 H+ + Cis,cis-Butadiene-1,2,4-tricarboxylate  (cytosol)
   Genes: WP_083406809.1 and WP_083406810.1

3. MUCCY kt, EC 5.5.1.2
   H+ + Cis,cis-Butadiene-1,2,4-tricarboxylate → 4-Carboxymuconolactone  (cytosol)
   Genes: WP_011777848.1

4. 4CMLCL kt, EC 4.1.1.44
   H+ + 4-Carboxymuconolactone → CO2 + 5-Oxo-4,5-dihydrofuran-2-acetate  (cytosol)
   Genes: WP_083406811.1

5. 3-oxoadipate enol-lactone hydrolase, EC 3.1.1.24
   H2O + 5-Oxo-4,5-dihydrofuran-2-acetate → H+ + 3-Oxoadipate  (cytosol)
   Genes: WP_083406811.1 or WP_083410469.1

6. 3-oxoadipate CoA-transferase, EC 2.8.3.6
   Succinyl-CoA + 3-Oxoadipate → 3-Oxoadipyl-CoA + Succinate  (cytosol)
   Genes: WP_071948763.1 and WP_083406812.1

Genes: WP_071948763.1, WP_083406812.1, WP_083406811.1, WP_011777848.1, WP_083410469.1, WP_083406809.1, WP_083406810.1, WP_083408765.1, WP_083409541.1